Organism: Acidiferrobacter thiooxydans. Proteins placed by automatic annotation (unreviewed entries).

Sub-pathway: thiamine phosphate from 4-amino-2-methyl-5-diphosphomethylpyrimidine and 4-methyl-5-(2-phosphoethyl)-thiazole
Step 1 of 1: thiamine phosphate synthase (EC 2.5.1.3). Genes: thiE (C4900_00580, A0A368HIQ5)
  4-methyl-5-(2-phosphooxyethyl)-thiazole + 4-amino-2-methyl-5-(diphosphooxymethyl)pyrimidine + H(+) = thiamine phosphate + diphosphate [RHEA:22328]
  2-(2-carboxy-4-methylthiazol-5-yl)ethyl phosphate + 4-amino-2-methyl-5-(diphosphooxymethyl)pyrimidine + 2 H(+) = thiamine phosphate + CO2 + diphosphate [RHEA:47848]
  2-[(2R,5Z)-2-carboxy-4-methylthiazol-5(2H)-ylidene]ethyl phosphate + 4-amino-2-methyl-5-(diphosphooxymethyl)pyrimidine + 2 H(+) = thiamine phosphate + CO2 + diphosphate [RHEA:47844]

Sub-pathway: thiamine diphosphate from thiamine phosphate
Step 1 of 1: thiamine-phosphate kinase (EC 2.7.4.16). Genes: thiL (C4900_04755, A0A1C2G1N6)
  thiamine phosphate + ATP = thiamine diphosphate + ADP [RHEA:15913]

Not placed at a step:
Member: phosphomethylpyrimidine synthase (EC 4.1.99.17). Genes: thiC (C4900_00185, A0A368HJ04)
  5-amino-1-(5-phospho-beta-D-ribosyl)imidazole + S-adenosyl-L-methionine = 4-amino-2-methyl-5-(phosphooxymethyl)pyrimidine + CO + 5'-deoxyadenosine + formate + L-methionine + 3 H(+) [RHEA:24840]
Member: thiazole synthase (EC 2.8.1.10). Genes: thiG (C4900_00035, A0A1C2G1Z8)
  [ThiS sulfur-carrier protein]-C-terminal-Gly-aminoethanethioate + 2-iminoacetate + 1-deoxy-D-xylulose 5-phosphate = [ThiS sulfur-carrier protein]-C-terminal Gly-Gly + 2-[(2R,5Z)-2-carboxy-4-methylthiazol-5(2H)-ylidene]ethyl phosphate + 2 H2O + H(+) [RHEA:26297]
Other members. Genes: thiO (C4900_11165, A0A1C2FZG0), C4900_00575 (A0A368HJE5)

Pathway: thiamine diphosphate biosynthesis (cofactor biosynthesis) in Acidiferrobacter thiooxydans.
